Protein translocation > nucleus > nucleocytoplasmic transport > cargo receptor activities > import karyopherin (IMB4)
Trochodendron aralioides, MapMan bin assignment (PLAZA 5.0)

Identifier: 23.5.1.2.5
Parent bin: Protein translocation > nucleus > nucleocytoplasmic transport > cargo receptor activities

Genes assigned to this bin (1):
- TAR381G0552
